# LOC120096281
Organism: Rattus norvegicus (translated from human by orthology)
Evidence: text mining, prediction, high-throughput screens or automatic expansion of pathway diagrams; not curated as such by hand
Identifier: F1M6C7

Text-mined or predicted regulation:
1. E2f4 regulates transcription of LOC120096281 [HTRIdb, PAZAR, DoRothEA confidence D; PMID 17531812]
2. Transcription factors without a cited paper, each regulates transcription of LOC120096281: A0A8I6AE94, Atf2, Cux1, Zfx [ReMap, DoRothEA confidence D]; A6K7B1, Cebpb, Ep300, Foxa1, Hnf4g, Jun, Jund [ENCODE-distal]; Ets1, Fos, Runx1, Tfap2c [PAZAR, DoRothEA confidence D]; Hnf4a [ENCODE-distal, PAZAR, DoRothEA confidence D]; Smad5 [ARACNe-GTEx, ReMap, DoRothEA confidence C]; Sp4 [HOCOMOCO, ReMap, DoRothEA confidence C]